Pathway: Base excision repair - Caminicella sporogenes
KEGG pathway cspo03410
Organism: Caminicella sporogenes (Prokaryotes > Bacteria > Clostridia > Caminicella)
The steps and any description are KEGG's general ones. This genome's genes are matched to them by orthology.
Class: Genetic Information Processing > Replication and repair

Base excision repair (BER) is the predominant DNA damage repair pathway for the processing of small base lesions, derived from oxidation and alkylation damages. BER is normally defined as DNA repair initiated by lesion-specific DNA glycosylases and completed by either of the two sub-pathways: short-patch BER where only one nucleotide is replaced and long-patch BER where 2-13 nucleotides are replaced. Each sub-pathway of BER relies on the formation of protein complexes that assemble at the site of the DNA lesion and facilitate repair in a coordinated fashion. This process of complex formation appears to provide an increase in specificity and efficiency to the BER pathway, thereby facilitating the maintenance of genome integrity by preventing the accumulation of highly toxic repair intermediates.

## Genes
QNI18_06385: DNA glycosylase [K03660; EC 3.2.2.-, 4.2.99.18]
nth (QNI18_12045): endonuclease III [K10773; EC 3.2.2.-, 4.2.99.18]
QNI18_04990: DNA-3-methyladenine glycosylase [K03652; EC 3.2.2.21]
QNI18_03845: uracil-DNA glycosylase [K21929; EC 3.2.2.27]
QNI18_04550: uracil-DNA glycosylase [K21929; EC 3.2.2.27]
QNI18_12080: deoxyribonuclease IV [K01151; EC 3.1.21.2]
polA (QNI18_08995): DNA polymerase I [K02335; EC 2.7.7.7]
recJ (QNI18_07665): single-stranded-DNA-specific exonuclease RecJ [K07462; EC 3.1.-.-]
ligA (QNI18_07010): NAD-dependent DNA ligase LigA [K01972; EC 6.5.1.2]
